Gut microbiome atlas model msp_0647: Phenylalanine metabolism
Organism: Clostridia bacterium UC5.1-2E3 (metagenomic species pangenome msp_0647)
7 reactions.
The model file names no subsystems; reactions are grouped by the subsystem or pathway that their identifiers have in BiGG, VMH, KEGG or MetaCyc, so a group may be only a fragment of its pathway.

1. acetaldehyde:NAD+ oxidoreductase (CoA-acetylating) (rxn00171), EC 1.2.1.10
   NAD + CoA + Acetaldehyde → NADH + Acetyl-CoA + H+  (cytosol)

2. Succinyl-CoA:acetyl-CoA C-acyltransferase (rxn00598), EC 2.3.1.16, 2.3.1.174
   CoA + 3-Oxoadipyl-CoA → Acetyl-CoA + Succinyl-CoA  (cytosol)

3. N-Benzoylglycine amidohydrolase (rxn01037), EC 3.5.1.32
   H2O + Hippurate ⇌ Glycine + Benzoate  (cytosol)

4. D-Phenylalanine:2-oxoglutarate aminotransferase (rxn01156), EC 2.6.1.21
   2-Oxoglutarate + D-Phenylalanine ⇌ Phenylpyruvate + D-Glutamate  (cytosol)

5. Phenylacetate:CoA ligase (rxn01842), EC 6.2.1.30
   ATP + CoA + PACT → PPi + AMP + Phenylacetyl-CoA  (cytosol)

6. (S)-3-hydroxyacyl-CoA:NAD+ oxidoreductase (rxn04750), EC 1.1.1.35
   NADH + H+ + 3-Oxoadipyl-CoA → NAD + (3S)-3-Hydroxyadipyl-CoA  (cytosol)

7. (3S)-3-hydroxyacyl-CoA hydro-lyase (rxn04751), EC 4.2.1.17
   H2O + 5-Carboxy-2-pentenoyl-CoA → (3S)-3-Hydroxyadipyl-CoA  (cytosol)